MapMan bin: Cell wall organisation > lignin > monolignol biosynthesis > ferulate 5-hydroxylase (F5H)
Species: Oryza sativa ssp. japonica
Database: MapMan bin assignment (PLAZA 5.0)
Identifier: 21.6.1.6
Parent bin: Cell wall organisation > lignin > monolignol biosynthesis

Genes assigned to this bin (2):
- LOC4349097 (cytochrome P450 84A1)
- LOC9270922 (cytochrome P450 84A1)
